One subsystem of EMBL GEMs Roseobacter litoralis Och 149, a genome-scale metabolic model of Roseobacter litoralis Och 149: 30 reactions and 25 genes.
The model file names no subsystems; reactions are grouped by the subsystem or pathway that their identifiers have in BiGG, VMH, KEGG or MetaCyc, so a group may be only a fragment of its pathway.

1. Murein D,D-endopeptidase (murein5px4p) (periplasm)
   H2O + Two disacharide linked murein units, pentapeptide crosslinked tetrapeptide (A2pm->D-ala) (middle of chain) → Two linked disacharide pentapeptide and tetrapeptide murein units (uncrosslinked, middle of chain)  (periplasm)
   Genes: WP_013963370.1 or WP_013964010.1

2. Murein D,D-endopeptidase (murein4px4px4p) (periplasm)
   H2O + Three disacharide linked murein units (tetrapeptide crosslinked tetrapeptide (A2pm->D-ala) & tetrapeptide corsslinked tetrapeptide (A2pm->D-ala)) (middle of chain) → Three disacharide linked murein units (tetrapeptide crosslinked tetrapeptide (A2pm->D-ala), one uncrosslinked tetrapaptide) (middle of chain)  (periplasm)
   Genes: WP_013963370.1 or WP_013964010.1

3. Murein lytic transglycosylase (murein4px4p4p) (periplasm)
   Three disacharide linked murein units (tetrapeptide crosslinked tetrapeptide (A2pm->D-ala), one uncrosslinked tetrapaptide) (middle of chain) → N-Acetyl-D-glucosamine(anhydrous)N-Acetylmuramyl-tetrapeptide + Two disacharide linked murein units, tetrapeptide corsslinked tetrapeptide (A2pm->D-ala) (middle of chain)  (periplasm)
   Genes: WP_013961205.1 or WP_013964148.1 or WP_044025159.1 or WP_083825515.1

4. N-Acetyl-D-glucosamine(anhydrous)N-Acetylmuramyl-tetrapeptide amidase (periplasm)
   N-Acetyl-D-glucosamine(anhydrous)N-Acetylmuramyl-tetrapeptide + H2O → L-alanine-D-glutamate-meso-2,6-diaminoheptanedioate-D-alanine + N-Acetyl-D-glucosamine(anhydrous)N-Acetylmuramic acid  (periplasm)
   Genes: WP_013961545.1

5. Tetrapeptide (LalaDgluMdapDala) transport via ABC system (periplasm)
   ATP [cytosol] + H2O [cytosol] + L-alanine-D-glutamate-meso-2,6-diaminoheptanedioate-D-alanine [periplasm] → L-alanine-D-glutamate-meso-2,6-diaminoheptanedioate-D-alanine [cytosol] + ADP [cytosol] + H+ [cytosol] + Phosphate [cytosol]
   Genes: (WP_013961294.1 and WP_013961888.1 and WP_013961890.1 and WP_013962423.1 and WP_013963323.1) or (WP_013961888.1 and WP_013961890.1 and WP_013961983.1 and WP_013962423.1 and WP_013963323.1)

6. Tetrapeptide L,D-carboxypeptidase
   L-alanine-D-glutamate-meso-2,6-diaminoheptanedioate-D-alanine + H2O → L-alanine-D-glutamate-meso-2,6-diaminoheptanedioate + D-Alanine  (cytosol)

7. L-alanyl-gamma-D-glutamyl-meso-diaminopimelate hydrolase
   L-alanine-D-glutamate-meso-2,6-diaminoheptanedioate + H2O → Meso-2,6-Diaminoheptanedioate + L-alanine-D-glutamate  (cytosol)

8. L-alanyl-gamma-glutamate epimerase, EC 5.1.1.20
   L-alanine-D-glutamate ⇌ L-alanine-L-glutamate  (cytosol)
   Genes: WP_013960184.1

9. L-alanyl-gamma-L-glutamate peptidase, EC 3.4.13.18
   L-alanine-L-glutamate + H2O → L-Alanine + L-Glutamate  (cytosol)

10. UDP-N-acetylmuramate:L-alanyl-gamma-D-glutamyl-meso-diaminopimelate ligase
   L-alanine-D-glutamate-meso-2,6-diaminoheptanedioate + ATP + UDP-N-acetylmuramate → ADP + H+ + Phosphate + UDP-N-acetylmuramoyl-L-alanyl-D-gamma-glutamyl-meso-2,6-diaminopimelate  (cytosol)

11. GlcNAc-anhMurNAc transport in via proton symport (periplasm)
   N-Acetyl-D-glucosamine(anhydrous)N-Acetylmuramic acid [periplasm] + H+ [periplasm] → N-Acetyl-D-glucosamine(anhydrous)N-Acetylmuramic acid [cytosol] + H+ [cytosol]

12. N-Acetyl-D-glucosamine(anhydrous)N-Acetylmuramyl beta -1,4-N-acetylglucosaminidase
   N-Acetyl-D-glucosamine(anhydrous)N-Acetylmuramic acid + H2O → N-Acetyl-D-glucosamine + 1,6-anhydrous-N-Acetylmuramate  (cytosol)
   Genes: WP_013962283.1

13. N-acetylglucosamine kinase, EC 2.7.1.59
   N-Acetyl-D-glucosamine + ATP → N-Acetyl-D-glucosamine 6-phosphate + ADP + H+  (cytosol)

14. 1,6-anhydrous-N-Acetylmuramate kinase
   1,6-anhydrous-N-Acetylmuramate + ATP + H2O → N-acetylmuramate 6-phosphate + ADP + H+  (cytosol)
   Genes: WP_013962267.1

15. GlcNAc-anhMurNAc tetrapeptide transport in via proton symport (periplasm)
   N-Acetyl-D-glucosamine(anhydrous)N-Acetylmuramyl-tetrapeptide [periplasm] + H+ [periplasm] → N-Acetyl-D-glucosamine(anhydrous)N-Acetylmuramyl-tetrapeptide [cytosol] + H+ [cytosol]

16. N-Acetyl-D-glucosamine(anhydrous)N-Acetylmuramyl-tetrapeptide amidase
   N-Acetyl-D-glucosamine(anhydrous)N-Acetylmuramyl-tetrapeptide + H2O → L-alanine-D-glutamate-meso-2,6-diaminoheptanedioate-D-alanine + N-Acetyl-D-glucosamine(anhydrous)N-Acetylmuramic acid  (cytosol)
   Genes: WP_013961084.1

17. N-Acetyl-D-glucosamine(anhydrous)N-Acetylmuramyl-tetrapeptide L,D-carboxypeptidase
   N-Acetyl-D-glucosamine(anhydrous)N-Acetylmuramyl-tetrapeptide + H2O → D-Alanine + N-Acetyl-D-glucosamine(anhydrous)N-Acetylmuramyl-tripeptide  (cytosol)

18. N-Acetyl-D-glucosamine(anhydrous)N-Acetylmuramyl-tripeptide amidase
   N-Acetyl-D-glucosamine(anhydrous)N-Acetylmuramyl-tripeptide + H2O → L-alanine-D-glutamate-meso-2,6-diaminoheptanedioate + N-Acetyl-D-glucosamine(anhydrous)N-Acetylmuramic acid  (cytosol)
   Genes: WP_013961084.1

19. N-Acetyl-D-glucosamine(anhydrous)N-Acetylmuramyl-tripeptide beta -1,4-N-acetylglucosaminidase
   N-Acetyl-D-glucosamine(anhydrous)N-Acetylmuramyl-tripeptide + H2O → N-Acetyl-D-glucosamine + 1,6-anhydrous-N-Acetylmuramyl-tripeptide  (cytosol)
   Genes: WP_013962283.1

20. Anhydrous-N-Acetylmuramyl-tripeptide amidase
   1,6-anhydrous-N-Acetylmuramyl-tripeptide + H2O → L-alanine-D-glutamate-meso-2,6-diaminoheptanedioate + 1,6-anhydrous-N-Acetylmuramate  (cytosol)
   Genes: WP_013961084.1

21. N-Acetyl-D-glucosamine(anhydrous)N-Acetylmuramyl-tetrapeptide beta -1,4-N-acetylglucosaminidase
   N-Acetyl-D-glucosamine(anhydrous)N-Acetylmuramyl-tetrapeptide + H2O → N-Acetyl-D-glucosamine + 1,6-anhydrous-N-Acetylmuramyl-tetrapeptide  (cytosol)
   Genes: WP_013962283.1

22. Anhydrous-N-Acetylmuramyl-tetrapeptide amidase
   1,6-anhydrous-N-Acetylmuramyl-tetrapeptide + H2O → L-alanine-D-glutamate-meso-2,6-diaminoheptanedioate-D-alanine + 1,6-anhydrous-N-Acetylmuramate  (cytosol)
   Genes: WP_013961084.1

23. Murein D,D-endopeptidase (murein4px4p) (periplasm)
   H2O + Two disacharide linked murein units, tetrapeptide corsslinked tetrapeptide (A2pm->D-ala) (middle of chain) → Two linked disacharide tetrapeptide murein units (uncrosslinked, middle of chain)  (periplasm)
   Genes: WP_013963370.1 or WP_013964010.1

24. Murein lytic transglycosylase (murein4p4p) (periplasm)
   Two linked disacharide tetrapeptide murein units (uncrosslinked, middle of chain) → 2 N-Acetyl-D-glucosamine(anhydrous)N-Acetylmuramyl-tetrapeptide  (periplasm)
   Genes: WP_013961205.1 or WP_013964148.1 or WP_044025159.1 or WP_083825515.1

25. Murein L,D-endopeptidase (murein3px3p) (periplasm)
   H2O + Two disacharide linked murein units, tripeptide crosslinked tripeptide (A2pm->A2pm) (middle of chain) → Two linked disacharide tripeptide murein units (uncrosslinked, middle of chain)  (periplasm)
   Genes: WP_013959871.1 or WP_013960354.1 or WP_013961362.1 or WP_013962362.1 or WP_013962919.1 or WP_013963667.1 or WP_044025751.1

26. Murein lytic transglycosylase (murein3p3p) (periplasm)
   Two linked disacharide tripeptide murein units (uncrosslinked, middle of chain) → 2 N-Acetyl-D-glucosamine(anhydrous)N-Acetylmuramyl-tripeptide  (periplasm)
   Genes: WP_013961205.1 or WP_013964148.1 or WP_044025159.1 or WP_083825515.1

27. N-Acetyl-D-glucosamine(anhydrous)N-Acetylmuramyl-tripeptide amidase (periplasm)
   N-Acetyl-D-glucosamine(anhydrous)N-Acetylmuramyl-tripeptide + H2O → L-alanine-D-glutamate-meso-2,6-diaminoheptanedioate + N-Acetyl-D-glucosamine(anhydrous)N-Acetylmuramic acid  (periplasm)
   Genes: WP_013961545.1

28. Tripeptide (LalaDgluMdap) transport via ABC system (periplasm)
   ATP [cytosol] + H2O [cytosol] + L-alanine-D-glutamate-meso-2,6-diaminoheptanedioate [periplasm] → L-alanine-D-glutamate-meso-2,6-diaminoheptanedioate [cytosol] + ADP [cytosol] + H+ [cytosol] + Phosphate [cytosol]
   Genes: (WP_013961294.1 and WP_013961888.1 and WP_013961890.1 and WP_013962421.1 and WP_013962423.1) or (WP_013961888.1 and WP_013961890.1 and WP_013961983.1 and WP_013962421.1 and WP_013962423.1)

29. Murein L,D-endopeptidase (murein5px3p) (periplasm)
   H2O + Two disacharide linked murein units, pentapeptide corsslinked tripeptide (A2pm->A2pm) (middle of chain) → Two linked disacharide pentapeptide and tripeptide murein units (uncrosslinked, middle of chain)  (periplasm)
   Genes: WP_013959871.1 or WP_013960354.1 or WP_013961362.1 or WP_013962362.1 or WP_013962919.1 or WP_013963667.1 or WP_044025751.1

30. Murein lytic transglycosylase (murein4p3p) (periplasm)
   Two linked disacharide tetrapeptide and tripeptide murein units (uncrosslinked, middle of chain) → N-Acetyl-D-glucosamine(anhydrous)N-Acetylmuramyl-tripeptide + N-Acetyl-D-glucosamine(anhydrous)N-Acetylmuramyl-tetrapeptide  (periplasm)
   Genes: WP_013961205.1 or WP_013964148.1 or WP_044025159.1 or WP_083825515.1

Subsystem: Murein Recycling